Riboflavin biosynthesis in Clostridium oryzae

Class: Cofactor biosynthesis. Proteins placed by automatic annotation (unreviewed entries).

Sub-pathway: 2-hydroxy-3-oxobutyl phosphate from D-ribulose 5-phosphate
Step 1 of 1: 3,4-dihydroxy-2-butanone-4-phosphate synthase (EC 4.1.99.12); GTP cyclohydrolase II (EC 3.5.4.25). Genes: ribBA (CLORY_18260, A0A1V4ISL5)
  D-ribulose 5-phosphate = (2S)-2-hydroxy-3-oxobutyl phosphate + formate + H(+) [RHEA:18457]
  GTP + 4 H2O = 2,5-diamino-6-hydroxy-4-(5-phosphoribosylamino)-pyrimidine + formate + 2 phosphate + 3 H(+) [RHEA:23704]

Sub-pathway: 5-amino-6-(D-ribitylamino)uracil from GTP
Step 2 of 4: diaminohydroxyphosphoribosylaminopyrimidine deaminase (EC 3.5.4.26); 5-amino-6-(5-phosphoribosylamino)uracil reductase (EC 1.1.1.193). Genes: ribD (CLORY_18240, A0A1V4IRN2)
  2,5-diamino-6-hydroxy-4-(5-phosphoribosylamino)-pyrimidine + H2O + H(+) = 5-amino-6-(5-phospho-D-ribosylamino)uracil + NH4(+) [RHEA:21868]
  5-amino-6-(5-phospho-D-ribitylamino)uracil + NADP(+) = 5-amino-6-(5-phospho-D-ribosylamino)uracil + NADPH + H(+) [RHEA:17845]

Sub-pathway: riboflavin from 2-hydroxy-3-oxobutyl phosphate and 5-amino-6-(D-ribitylamino)uracil
Step 1 of 2: 6,7-dimethyl-8-ribityllumazine synthase (EC 2.5.1.78). Genes: ribH (CLORY_18270, A0A1V4IQZ7)
  (2S)-2-hydroxy-3-oxobutyl phosphate + 5-amino-6-(D-ribitylamino)uracil = 6,7-dimethyl-8-(1-D-ribityl)lumazine + phosphate + 2 H2O + H(+) [RHEA:26152]
